Organism: Allosphingosinicella flava. Proteins placed by automatic annotation (unreviewed entries).

Sub-pathway: adenosylcobalamin from cob(II)yrinate a,c-diamide
Step 2 of 7: corrinoid adenosyltransferase (EC 2.5.1.17). Genes: IC614_09835 (A0A7T2LM22)
  2 cob(II)alamin + reduced [electron-transfer flavoprotein] + 2 ATP = 2 adenosylcob(III)alamin + 2 triphosphate + oxidized [electron-transfer flavoprotein] + 3 H(+) [RHEA:28671]
  2 cob(II)yrinate a,c diamide + reduced [electron-transfer flavoprotein] + 2 ATP = 2 adenosylcob(III)yrinate a,c-diamide + 2 triphosphate + oxidized [electron-transfer flavoprotein] + 3 H(+) [RHEA:11528]

Pathway: adenosylcobalamin biosynthesis (cofactor biosynthesis) in Allosphingosinicella flava.
